formaldehyde assimilation III (dihydroxyacetone cycle) in Aureococcus anophagefferens
Subsystem of phaeogem Aureococcus anophagefferens, a genome-scale metabolic model of Aureococcus anophagefferens. It holds 11 reactions and 50 genes.

1. 1,6-Diphosphofructose aldolase
   β-D-fructofuranose 1,6-bisphosphate <-> D-glyceraldehyde 3-phosphate + glycerone phosphate  (cytosol)
   Genes: (EGB06059) or (EGB06859) or (EGB07323) or (EGB05823) or (EGB12879) or (EGB05343 and EGB12578) or (EGB10870 and EGB04348) or (EGB08591 and EGB05823) or (EGB12855) or (EGB11142)

2. D-Glyceraldehyde-3-phosphate ketol-isomerase
   D-glyceraldehyde 3-phosphate <-> glycerone phosphate  (cytosol)
   Genes: (EGB05380 and EGB03062) or (EGB09904 and EGB12563 and EGB06243) or (EGB10290) or (EGB04923) or (EGB09450) or (EGB07870)

3. Sedoheptulose-7-phosphate:D-glyceraldehyde-3-phosphate
   D-sedoheptulose 7-phosphate + D-glyceraldehyde 3-phosphate <-> D-ribose 5-phosphate + D-xylulose 5-phosphate  (cytosol)
   Genes: (EGB09124) or (EGB03297) or (EGB04793 and EGB04792)

4. D-Ribose-5-phosphate ketol-isomerase
   D-ribose 5-phosphate <-> D-ribulose 5-phosphate  (cytosol)
   Genes: (EGB09484) or (EGB04766) or (EGB07017) or (EGB11016)

5. D-Ribulose-5-phosphate 3-epimerase
   D-ribulose 5-phosphate <-> D-xylulose 5-phosphate  (cytosol)
   Genes: (EGB03938 and EGB03298) or (EGB08183) or (EGB06788 and EGB08183) or (EGB08554) or (EGB10581)

6. D-Fructose 6-phosphate:D-glyceraldehyde-3-phosphate glycolaldehyde transferase
   D-erythrose 4-phosphate + D-xylulose 5-phosphate <-> D-glyceraldehyde 3-phosphate + β-D-fructofuranose 6-phosphate  (cytosol)
   Genes: (EGB09124) or (EGB03297) or (EGB04793 and EGB04792)

7. Sedoheptulose-7-phosphate:D-glyceraldehyde-3-phosphate
   D-sedoheptulose 7-phosphate + D-glyceraldehyde 3-phosphate <-> β-D-fructofuranose 6-phosphate + D-erythrose 4-phosphate  (cytosol)
   Genes: (EGB08999) or (EGB12102)

8. D-Glyceraldehyde-3-phosphate:NAD+ oxidoreductase(phosphorylating)
   D-glyceraldehyde 3-phosphate + phosphate + NAD+ <-> H+ + 3-phospho-D-glyceroyl phosphate + NADH  (cytosol)
   Genes: (EGB10910) or (EGB13195) or (EGB04923) or (EGB05380 and EGB03062) or (EGB07870) or (EGB05149)

9. ATP:3-phospho-D-glycerate 1-phosphotransferase
   3-phospho-D-glycerate + ATP <-> 3-phospho-D-glyceroyl phosphate + ADP  (cytosol)
   Genes: (EGB06845) or (EGB09450) or (EGB10290) or (EGB10845) or (EGB09152) or (EGB11162) or (EGB07870)

10. D-fructose 1,6-diphosphatase
   β-D-fructofuranose 1,6-bisphosphate + H2O -> β-D-fructofuranose 6-phosphate + phosphate  (cytosol)
   Genes: (EGB06677) or (EGB06786) or (EGB12113) or (EGB05300) or (EGB10137)

11. ATP:glycerone phosphotransferase
   dihydroxyacetone + ATP -> H+ + glycerone phosphate + ADP  (cytosol)
   Genes: EGB09816

Genes: EGB09124, EGB03297, EGB04793, EGB04792, EGB06059, EGB06859, EGB07323, EGB05823, EGB12879, EGB05343, EGB12578, EGB10870, EGB04348, EGB08591, EGB12855, EGB11142, EGB06677, EGB06786, EGB12113, EGB05300, EGB10137, EGB10910, EGB13195, EGB04923, EGB05380, EGB03062, EGB07870, EGB05149, EGB09816, EGB06845, EGB09450, EGB10290, EGB10845, EGB09152, EGB11162, EGB09484, EGB04766, EGB07017, EGB11016, EGB03938, EGB03298, EGB08183, EGB06788, EGB08554, EGB10581, EGB08999, EGB12102, EGB09904, EGB12563, EGB06243